One subsystem of AGORA2 Herbaspirillum huttiense AU6965 10 3, a genome-scale metabolic model of Herbaspirillum huttiense AU6965 10 3, version 2.01: 9 reactions and 17 genes.
Reactions are grouped by the subsystem they have in other AGORA2 strains.

- 2 ATP + L-glutamine + H2O + Bicarbonate → 2 ADP + Carbamoyl phosphate + L-glutamate + 2 H+ + phosphate in the cytoplasm. Carbamoyl-Phosphate Synthase (Glutamine-Hydrolysing) (EC 6.3.5.5), encoded by Herbaspirillum_huttiense_AU6965_10_3__.RAST.CDS.211 and Herbaspirillum_huttiense_AU6965_10_3__.RAST.CDS.210.
- L-aspartate + Carbamoyl phosphate → N-Carbamoyl-L-aspartate + H+ + phosphate in the cytoplasm. aspartate carbamoyltransferase (EC 2.1.3.2), encoded by Herbaspirillum_huttiense_AU6965_10_3__.RAST.CDS.2887.
- (S)-dihydroorotate + H2O ⇌ N-Carbamoyl-L-aspartate + H+ in the cytoplasm. Dihydroorotase (EC 3.5.2.3), encoded by Herbaspirillum_huttiense_AU6965_10_3__.RAST.CDS.3630 or Herbaspirillum_huttiense_AU6965_10_3__.RAST.CDS.2886.
- ATP + L-glutamine + H2O + UTP → ADP + CTP + L-glutamate + 2 H+ + phosphate in the cytoplasm. CTP Synthase (Glutamine) (EC 6.3.4.2), encoded by Herbaspirillum_huttiense_AU6965_10_3__.RAST.CDS.2182.
- (S)-dihydroorotate + Ubiquinone-8 → Orotate + Ubiquinol-8 in the cytoplasm. dihydoorotic acid dehydrogenase (quinone8) (EC 1.3.5.2), encoded by Herbaspirillum_huttiense_AU6965_10_3__.RAST.CDS.4428.
- Orotate + 5-Phospho-alpha-D-ribose 1-diphosphate → Orotidine 5-phosphate + Diphosphate in the cytoplasm. Orotidine-5-phosphate pyrophosphate phosphoribosyltransferase (EC 2.4.2.10), encoded by Herbaspirillum_huttiense_AU6965_10_3__.RAST.CDS.1372.
- H+ + Orotidine 5-phosphate → CO2 + UMP in the cytoplasm. Orotidine-5-Phosphate Decarboxylase (EC 4.1.1.23), encoded by Herbaspirillum_huttiense_AU6965_10_3__.RAST.CDS.4166.
- (S)-dihydroorotate + Menaquinone 8 → Menaquinol 8 + Orotate in the cytoplasm. dihydroorotic acid (menaquinone-8) (EC 1.3.5.2), encoded by Herbaspirillum_huttiense_AU6965_10_3__.RAST.CDS.4428.
- alpha-D-Ribose 5-phosphate + uracil ⇌ H2O + Pseudouridine 5-phosphate in the cytoplasm. yUMP synthetase (EC 4.2.1.70), encoded by ((Herbaspirillum_huttiense_AU6965_10_3__.RAST.CDS.4296 or Herbaspirillum_huttiense_AU6965_10_3__.RAST.CDS.1110) and Herbaspirillum_huttiense_AU6965_10_3__.RAST.CDS.3342) or (Herbaspirillum_huttiense_AU6965_10_3__.RAST.CDS.228 and Herbaspirillum_huttiense_AU6965_10_3__.RAST.CDS.3347 and unknown gene and Herbaspirillum_huttiense_AU6965_10_3__.RAST.CDS.2370 and Herbaspirillum_huttiense_AU6965_10_3__.RAST.CDS.635 and Herbaspirillum_huttiense_AU6965_10_3__.RAST.CDS.821).

Subsystem: Pyrimidine synthesis